Streptomycin biosynthesis - Listeria seeligeri
KEGG pathway lsg00521
Organism: Listeria seeligeri (Prokaryotes > Bacteria > Bacilli > Listeria)
Genes are placed on KEGG's reference pathway by orthology. The organism may not use every step.
Class: Metabolism > Biosynthesis of other secondary metabolites

[dTDP-L-Rha biosynthesis, Glc-1P => dTDP-L-Rha (module M00793, complete in this genome)]
1) D-Glucose 1-phosphate => dTDP-glucose. dTTP + D-Glucose 1-phosphate <=> Diphosphate + dTDP-glucose (R02328, EC 2.7.7.24). Catalysed by glucose-1-phosphate thymidylyltransferase: rmlA (lse_0971).
2) dTDP-glucose => dTDP-4-oxo-6-deoxy-D-glucose. dTDP-glucose <=> dTDP-4-oxo-6-deoxy-D-glucose + H2O (R06513, EC 4.2.1.46). Catalysed by dTDP-glucose 4,6-dehydratase: rfbB (lse_0973).
3) dTDP-4-oxo-6-deoxy-D-glucose <=> dTDP-4-dehydro-beta-L-rhamnose (R06514, EC 5.1.3.13). Catalysed by dTDP-4-dehydrorhamnose 3,5-epimerase: rmlC (lse_0972).
4) dTDP-4-dehydro-beta-L-rhamnose => dTDP-L-rhamnose. dTDP-L-rhamnose + NADP+ <=> dTDP-4-dehydro-beta-L-rhamnose + NADPH + H+ (R02777, EC 1.1.1.133). Catalysed by dTDP-4-dehydrorhamnose reductase: rmlD (lse_0974).

[Further reactions]
- D-Glucose 1-phosphate <=> D-Glucose 6-phosphate (R08639, EC 5.4.2.2). Catalysed by phosphoglucomutase: manB (lse_2375).
- D-Glucose 6-phosphate <=> 1D-myo-Inositol 3-phosphate (R07324, EC 5.5.1.4). Catalysed by myo-inositol-1-phosphate synthase: lse_1136.
- 1D-myo-Inositol 3-phosphate => myo-Inositol. 1D-myo-Inositol 3-phosphate + H2O <=> myo-Inositol + Orthophosphate (R01187, EC 3.1.3.25). Catalysed by myo-inositol-1(or 4)-monophosphatase: lse_0956.
- D-Glucose => D-Glucose 6-phosphate. ATP + D-Glucose <=> ADP + D-Glucose 6-phosphate (R00299, EC 2.7.1.2). Catalysed by glucokinase: glk (lse_1255).

[Modules complete in this genome]
- dTDP-L-Rha biosynthesis, Glc-1P => dTDP-L-Rha (M00793)
